One subsystem of AGORA2 Staphylococcus succinus subsp casei DSM 15096, a genome-scale metabolic model of Staphylococcus succinus subsp casei DSM 15096, version 2.01: 6 reactions and 6 genes.

reaction | equation | compartment | EC | gene rule | PMID
b-galactosidase | H2O + Lactose => D-Galactose + D-glucose | cytosol | 3.2.1.23 | CD110_RS09070 | -
Galactokinase | ATP + D-Galactose => ADP + D-galactopyranose 1-phosphate + H+ | cytosol | 2.7.1.6 | CD110_RS02705 | -
Galactose-1-Phosphate Uridylyltransferase | D-galactopyranose 1-phosphate + H+ + UTP <=> Diphosphate + UDP-D-galactose(2-) | cytosol | 2.7.7.10, 2.7.7.64 | CD110_RS02715 | -
UDPglucose 4-Epimerase | UDPglucose <=> UDP-D-galactose(2-) | cytosol | 5.1.3.2 | CD110_RS02710 or CD110_RS13825 | -
UDPglucose-Hexose-1-Phosphate Uridylyltransferase | D-galactopyranose 1-phosphate + UDPglucose <=> D-Glucose 1-phosphate + UDP-D-galactose(2-) | cytosol | 2.7.7.12 | - | -
UTP-Glucose-1-Phosphate Uridylyltransferase | D-Glucose 1-phosphate + H+ + UTP <=> Diphosphate + UDPglucose | cytosol | 2.7.7.9 | CD110_RS04265 | -

Genes: CD110_RS02705, CD110_RS02715, CD110_RS04265, CD110_RS09070, CD110_RS02710, CD110_RS13825

Subsystem: Galactose metabolism